Organism: Helicobacter heilmannii. Proteins placed by automatic annotation (unreviewed entries).

Sub-pathway: CoA from (R)-pantothenate
Step 1 of 5: pantothenate kinase (EC 2.7.1.33). Genes: coaX (HHE01_14420, A0A0K2Y3S8)
  (R)-pantothenate + ATP = (R)-4'-phosphopantothenate + ADP + H(+) [RHEA:16373]
Step 3 of 5: phosphopantothenoylcysteine decarboxylase (EC 4.1.1.36); phosphopantothenate--cysteine ligase (CTP) (EC 6.3.2.5). Genes: coaBC (HHE01_11850, A0A0K2XV94)
  N-[(R)-4-phosphopantothenoyl]-L-cysteine + H(+) = (R)-4'-phosphopantetheine + CO2 [RHEA:16793]
  (R)-4'-phosphopantothenate + L-cysteine + CTP = N-[(R)-4-phosphopantothenoyl]-L-cysteine + CMP + diphosphate + H(+) [RHEA:19397]
Step 4 of 5: pantetheine-phosphate adenylyltransferase (EC 2.7.7.3). Genes: coaD (HHE01_07770, A0A0K2Y733)
  (R)-4'-phosphopantetheine + ATP + H(+) = 3'-dephospho-CoA + diphosphate [RHEA:19801]
Step 5 of 5: dephospho-CoA kinase (EC 2.7.1.24). Genes: coaE (HHE01_10140, A0A0K2XJ81)
  3'-dephospho-CoA + ATP = ADP + CoA + H(+) [RHEA:18245]

Pathway: coenzyme A biosynthesis (cofactor biosynthesis) in Helicobacter heilmannii.
